Pathway: Carbon fixation pathways in prokaryotes - Corynebacterium frankenforstense
KEGG pathway cfk00720
Organism: Corynebacterium frankenforstense (Prokaryotes > Bacteria > Actinomycetota > Corynebacterium)
The steps and any description are KEGG's general ones. This genome's genes are matched to them by orthology.
Class: Metabolism > Energy metabolism

Carbon fixation is an important pathway for autotrophs living in various environments. Plants and cyanobacteria fix CO2 as organic compounds using solar energy mainly by the reductive pentose phosphate cycle (also called Calvin cycle, Calvin-Benson cycle, or Calvin-Benson-Bassham cycle). There are, at least, five additional carbon fixation pathways known to exist in autotrophic bacteria and archaea, which differ in reducing compounds, energy source, and oxygen sensitivity of enzymes. (i) The reductive citric acid cycle (Arnon-Buchanan cycle) is found in microaerophiles and anaerobes, such as green sulfur bacteria. In one complete turn of this cycle, four molecules of CO2 are fixed by the enzymes that are sensitive to oxygen, resulting in the production of one molecule of oxaloacetate, which is itself an intermediate of the cycle. (ii) The reductive acetyl-CoA pathway (Wood-Ljungdahl pathway) is found in strictly anaerobic bacteria and archaea (Proteobacteria, Planctomycetes, Spirochaetes, and Euryarchaeota), some of which are methane-forming. A bifunctional enzyme, carbon monoxide dehydrogenase/acetyl-CoA synthase, catalyzes the reactions from CO2 to CO and from CO2 to a methyl group, and then to generate acetyl-CoA. (iii) The 3-hydroxypropionate bicycle is found in some green non-sulphur bacteria of the family Chloroflexaceae. In one complete turn of this bicycle, three molecules of bicarbonate are converted into one molecule of pyruvate. In addition, this bicycle provides the secondary benefit of useful intermediates for biosynthesis: acetyl-CoA, glyoxylate, and succinyl-CoA. (iv) The hydroxypropionate-hydroxybutyrate cycle is found in aerobic Crenarchaeota, Acidianus, Metallosphaera, and Sulfolobales. Some of the intermediates and the carboxylation reactions are the same as in the 3-hydroxypropionate bicycle. One complete turn of this cycle generates two molecules of acetyl-CoA, one of which is reutilized in the the cycle and the other is removed for cell material biosynthesis. (v) The dicarboxylate-hydroxybutyrate cycle was named after its intermediates: succinate (a kind of dicarboxylate) and hydroxybutyrate. This cycle has been found only in Ignicoccus hospitals, a strictly anaerobic hyperthermophilic archaea. Recent genome study suggests that this cycle may exist in Desulfurococcales (to which Ignicoccus belongs) and Thermoproteales (a taxon close to the origin of archaea). The first half of the cycle, from acetyl-CoA to succinate-CoA, corresponds to the reductive citric acid cycle and the latter half of the cycle, from succinate-CoA to two molecules of acetyl-CoA, corresponds to the hydroxypropionate-hydroxybutyrate cycle.

Phosphate acetyltransferase-acetate kinase pathway, acetyl-CoA => acetate (module M00579, complete in this genome)
(1) Acetyl-CoA <=> Acetyl phosphate. Acetyl-CoA + Orthophosphate <=> CoA + Acetyl phosphate (R00230, EC 2.3.1.8). Catalysed by phosphate acetyltransferase: CFRA_10525.
(2) Acetyl phosphate <=> Acetate. ATP + Acetate <=> ADP + Acetyl phosphate (R00315, EC 2.7.2.1). Catalysed by acetate kinase: CFRA_10520.

Reductive citrate cycle (Arnon-Buchanan cycle) (module M00173, partly present)
(1) Acetyl-CoA => Pyruvate. Reaction R01196 or R10866. No gene is listed for this step.
(2) Pyruvate => Phosphoenolpyruvate. Reaction R00199 or R00206. No gene is listed for this step.
(3) Phosphoenolpyruvate => Oxaloacetate. Orthophosphate + Oxaloacetate <=> H2O + Phosphoenolpyruvate + CO2 (R00345, EC 4.1.1.31). Catalysed by phosphoenolpyruvate carboxylase: CFRA_05490.
- Alternative to steps 2-3: Pyruvate => Oxaloacetate. ATP + Pyruvate + HCO3- <=> ADP + Orthophosphate + Oxaloacetate (R00344, EC 6.4.1.1). Catalysed by pyruvate carboxylase: CFRA_02790.
(4) Oxaloacetate => (S)-Malate. (S)-Malate + NAD+ <=> Oxaloacetate + NADH + H+ (R00342, EC 1.1.1.37). Catalysed by malate dehydrogenase: CFRA_09100.
(5) (S)-Malate <=> Fumarate. (S)-Malate <=> Fumarate + H2O (R01082, EC 4.2.1.2). Catalysed by fumarate hydratase, class II: aspA (CFRA_04070).
(6) Fumarate <=> Succinate. Quinone + Succinate <=> Hydroquinone + Fumarate (R02164, EC 1.3.5.1). Catalysed by succinate dehydrogenase flavoprotein subunit: sdhA (CFRA_01425); succinate dehydrogenase iron-sulfur subunit: CFRA_01430; succinate dehydrogenase cytochrome b subunit: CFRA_01420.
(7) Succinate => Succinyl-CoA. Reaction R00405. No gene is listed for this step.
(8) Succinyl-CoA => 2-Oxoglutarate. Reaction R01197. No gene is listed for this step.
(9) 2-Oxoglutarate => Isocitrate. Isocitrate + NADP+ <=> 2-Oxoglutarate + CO2 + NADPH + H+ (R00267, EC 1.1.1.42). Catalysed by isocitrate dehydrogenase: CFRA_02660.
(10) Isocitrate => cis-Aconitate. Isocitrate <=> cis-Aconitate + H2O (R01900, EC 4.2.1.3). Catalysed by aconitate hydratase A / 2-methylisocitrate dehydratase: acnA (CFRA_05670).
(11) cis-Aconitate => Citrate. Citrate <=> cis-Aconitate + H2O (R01325, EC 4.2.1.3). Catalysed by aconitate hydratase A / 2-methylisocitrate dehydratase: acnA.
(12) Citrate => (3S)-Citryl-CoA. Reaction R01322. No gene is listed for this step.
(13) (3S)-Citryl-CoA => Oxaloacetate + Acetyl-CoA. Reaction R00354. No gene is listed for this step.

Further reactions
- Acetoacetyl-CoA => Acetyl-CoA. 2 Acetyl-CoA <=> CoA + Acetoacetyl-CoA (R00238, EC 2.3.1.9). Catalysed by acetyl-CoA C-acetyltransferase: CFRA_00740, CFRA_09160.
- Formate + Tetrahydrofolate => 10-Formyltetrahydrofolate. Tetrahydrofolate + Formate + ATP <=> ADP + Orthophosphate + 10-Formyltetrahydrofolate (R00943, EC 6.3.4.3). Catalysed by formate--tetrahydrofolate ligase: CFRA_05805.
- 10-Formyltetrahydrofolate => 5,10-Methenyltetrahydrofolate. 5,10-Methenyltetrahydrofolate + H2O <=> 10-Formyltetrahydrofolate + H+ (R01655, EC 3.5.4.9). Catalysed by methylenetetrahydrofolate dehydrogenase (NADP+) / methenyltetrahydrofolate cyclohydrolase: CFRA_02620.
- 5,10-Methenyltetrahydrofolate => 5,10-Methylenetetrahydrofolate. 5,10-Methylenetetrahydrofolate + NADP+ <=> 5,10-Methenyltetrahydrofolate + NADPH (R01220, EC 1.5.1.5). Catalysed by methylenetetrahydrofolate dehydrogenase (NADP+) / methenyltetrahydrofolate cyclohydrolase: CFRA_02620.

Modules complete in this genome
- Phosphate acetyltransferase-acetate kinase pathway, acetyl-CoA => acetate (M00579)
